One subsystem of 1816693.3 (emmamglass/ProbioticsAndWomensHealth), a genome-scale metabolic model of Bacillus massiliglaciei: 4 reactions and 6 genes.
The model file names no subsystems; reactions are grouped by the subsystem or pathway that their identifiers have in BiGG, VMH, KEGG or MetaCyc, so a group may be only a fragment of its pathway.
Identifiers like fad:CDH04_04940 are KEGG genes, often of other species, which seem to stand in for this genome's matching genes.

reaction | equation | compartment | EC | gene rule | PMID
Pimelyl-[Acyl-Carrier Protein] Methyl Ester Hydrolase | O-[S-(6-methoxycarbonylhexanoyl)pantetheine-4'-phosphoryl]-L-serine(1-) residue + H2O <=> 7-Hydroxy-7-oxoheptanoyl-[acyl-carrier protein] + Methanol | cytosol | 3.1.1.85 | fad:CDH04_04940 or frc:KX01_1305 | -
Biotin:CoA ligase (AMP-forming) | BIOT + ATP => Biotinyl-5-AMP + PPi | cytosol | 6.2.1.11, 6.3.4.10, 6.3.4.11 | wci:WS105_0555 or dga:DEGR_01000 or pbut:DTO10_02180 | -
Biotinyl-5'-AMP:apo-[carboxylase] ligase (AMP-forming) | Apo-[carboxylase] + Biotinyl-5-AMP <=> AMP + 2 H+ + Holo-[carboxylase] | cytosol | 6.3.4.10, 6.3.4.11, 6.3.4.15 | wci:WS105_0555 or dga:DEGR_01000 or pbut:DTO10_02180 | -
7,8-Diaminononanoate:carbon-dioxide cyclo-ligase | 7-8-Diaminononanoate + ATP + CO2 => Dethiobiotin + ADP + Phosphate + 3 H+ | cytosol | 6.3.3.3 | sgl:SG1466 | -

Genes: fad:CDH04_04940, frc:KX01_1305, wci:WS105_0555, dga:DEGR_01000, pbut:DTO10_02180, sgl:SG1466

Subsystem: Biotin metabolism